A KEGG organism pathway
Organism: Acidipropionibacterium jensenii (Prokaryotes > Bacteria > Actinomycetota > Acidipropionibacterium)
Derived from the reference map by orthology, which does not show that the pathway is active here.
Only part of this genome's gene assignments is listed here.

[Genes]
* C0Z10_00045: beta-mannosidase [K01192; EC 3.2.1.25]
* C0Z10_11135: alpha-L-fucosidase [K01206; EC 3.2.1.51]
* C0Z10_13240: alpha-L-fucosidase [K01206; EC 3.2.1.51]
* C0Z10_07115: beta-N-acetylhexosaminidase [K12373; EC 3.2.1.52]

This pathway is Lysosome - Acidipropionibacterium jensenii.
KEGG pathway aji04142
Class: Cellular Processes > Transport and catabolism
